Organism: Saccharomyces cerevisiae

Inferred computationally, by protein orthology, from the curated human pathway; names of forms and residue numbers follow that pathway's proteins.

Steps, following the curated links (steps without a link are placed after those that make their inputs):

Reaction 1: Unwinding DNA for the nascent transcript
NTP(4-) + pol II transcription complex → pol II transcription complex + PPi
Takes place in: nucleoplasm
Catalyst: TFIIH, 3'-5' DNA helicase activity (active unit: ERCC3 (SSL2)) (EC 5.6.2.4)
Where:
  NTP(4-) = nucleoside 5'-triphoshate(4-)
  pol II transcription complex = complex of GTF2B (SUA7), template DNA with first transcript dinucleotide, opened to +8 position, RNA Polymerase II (unphosphorylated):TFIIF complex, TFIIH, TFIIA, TFIID, TFIIE
  RNA Polymerase II (unphosphorylated):TFIIF complex = complex of TFIIF, RNA Polymerase II holoenzyme complex (unphosphorylated)
  TFIIF = complex of TFG1, TFG2
  RNA Polymerase II holoenzyme complex (unphosphorylated) = complex of POLR2A (RPO21), RPB11, RPO26, POLR2L (RPB10), RPB4, POLR2B (RPB2), POLR2I (RPB9), RPB7, RPB8, POLR2C (RPB3), RPB5, POLR2K (RPC10)
  TFIIH = complex of TFB4, SSL1, ERCC2 (RAD3), ERCC3 (SSL2), CAK, TFB5, TFB2, TFB1
  CAK = complex of CDK7 (KIN28), TFB3, CCL1
  TFIIA = complex of TOA1(275-376), TOA1(1-274), TOA2
  TFIID = complex of TAF13, SPT15, Ghost homologue of TAF15, TAF7, TAF4(1-862), TAF9(1-264), TAF12, TAF2, Ghost homologue of TAF3, TAF9(1-251), TAF10, TAF5(1-800), TAF6, TAF1, TAF11, Ghost homologue of TAF8, TAF4(1-1085)
  TFIIE = complex of TFA2, TFA1
PMID: 8465201, 11784853, 9405375
Follows, from another pathway: Newly Formed Phosphodiester Bond Stabilized and PPi Released
Leads to: step 2

Reaction 2: Unwinding of DNA for the Nascent Transcript: Second Transition
pol II transcription complex containing 3 Nucleotide long transcript + ATP → pol II transcription complex containing 3 Nucleotide long transcript + PPi + AMP
Takes place in: nucleoplasm
Catalyst: TFIIH, 3'-5' DNA helicase activity (active unit: ERCC3 (SSL2)) (EC 5.6.2.4)
Where:
  pol II transcription complex containing 3 Nucleotide long transcript = complex of GTF2B (SUA7), RNA Polymerase II (unphosphorylated):TFIIF complex, TFIIH, template DNA:3 nucleotide transcript hybrid, TFIIA, TFIID, TFIIE
PMID: 8465201, 11784853, 9405375
Leads to: step 3

Reaction 3: Addition of the fourth nucleotide on the Nascent Transcript: Second Transition
NTP(4-) + pol II transcription complex containing 3 Nucleotide long transcript → GTF2B (SUA7) + PPi + pol II transcription complex containing 4 nucleotide long transcript
Takes place in: nucleoplasm
Catalyst: RNA Polymerase II (unphosphorylated):TFIIF complex, DNA-directed RNA polymerase activity (active unit: RNA Polymerase II holoenzyme complex (unphosphorylated)) (EC 2.7.7.6)
Where:
  pol II transcription complex containing 4 nucleotide long transcript = complex of RNA Polymerase II (unphosphorylated):TFIIF complex, TFIIH, TFIIA, template DNA:4 nucleotide transcript hybrid, TFIID, TFIIE
PMID: 11784853, 9405375
Leads to: step 4
Leads on, in another pathway, to: Abortive Initiation Before Second Transition

Reaction 4: Addition of Nucleotides 5 through 9 on the growing Transcript
5 NTP(4-) + pol II transcription complex containing 4 nucleotide long transcript → TFIIA + 5 PPi + pol II transcription complex containing 9 nucleotide long transcript + TFIID + TFIIE
Takes place in: nucleoplasm
Catalyst: RNA Polymerase II (unphosphorylated):TFIIF complex, DNA-directed RNA polymerase activity (active unit: RNA Polymerase II holoenzyme complex (unphosphorylated)) (EC 2.7.7.6)
Where:
  pol II transcription complex containing 9 nucleotide long transcript = complex of RNA Polymerase II (unphosphorylated):TFIIF complex, TFIIH, template DNA:9 nucleotide transcript hybrid
PMID: 7601352, 9256425, 11739720, 9405375
Leads to: step 5
Leads on, in another pathway, to: Abortive Initiation After Second Transition

Reaction 5: Addition of nucleotides 10 and 11 on the growing transcript: Third Transition
2 NTP(4-) + pol II transcription complex containing 9 nucleotide long transcript → pol II transcription complex containing 11 nucleotide long transcript + 2 PPi
Takes place in: nucleoplasm
Catalyst: RNA Polymerase II (unphosphorylated):TFIIF complex, DNA-directed RNA polymerase activity (active unit: RNA Polymerase II holoenzyme complex (unphosphorylated)) (EC 2.7.7.6)
Where:
  pol II transcription complex containing 11 nucleotide long transcript = complex of template DNA:11 nucleotide transcript hybrid, RNA Polymerase II (unphosphorylated):TFIIF complex, TFIIH
PMID: 7601352, 9405375
Leads to: step 6

Reaction 6: Addition of nucleotides between position +11 and +30
NTP(4-) + pol II transcription complex containing 11 nucleotide long transcript → Pol II transcription complex containing extruded transcript to +30 + PPi
Takes place in: nucleoplasm
Catalyst: RNA Polymerase II (unphosphorylated):TFIIF complex, DNA-directed RNA polymerase activity (active unit: RNA Polymerase II holoenzyme complex (unphosphorylated)) (EC 2.7.7.6)
Where:
  Pol II transcription complex containing extruded transcript to +30 = complex of RNA Polymerase II (unphosphorylated):TFIIF complex, TFIIH, template DNA:30 nt transcript hybrid
PMID: 11486021, 7601352, 11433015, 9353262
Leads on, in another pathway, to: Extrusion of 5'-end of 30 nt long transcript through the pore in Pol II complex

Reaction 7: Addition of the third nucleotide on the nascent transcript
NTP(4-) + pol II transcription complex → pol II transcription complex containing 3 Nucleotide long transcript + PPi
Takes place in: nucleoplasm
Catalyst: RNA Polymerase II (unphosphorylated):TFIIF complex, DNA-directed RNA polymerase activity (active unit: RNA Polymerase II holoenzyme complex (unphosphorylated)) (EC 2.7.7.6)
PMID: 11784853, 9405375
Follows, from another pathway: Newly Formed Phosphodiester Bond Stabilized and PPi Released
Leads on, in another pathway, to: Abortive Initiation Before Second Transition

Members (41): CCL1, KIN28, RAD3, RPB10, RPB11, RPB2, RPB3, RPB4, RPB5, RPB7, RPB8, RPB9, RPC10, RPO21, RPO26, SPT15, SSL1, SSL2, SUA7, TAF1, TAF10, TAF11, TAF12, TAF13, TAF2, TAF4, TAF5, TAF6, TAF7, TAF9, TFA1, TFA2, TFB1, TFB2, TFB3, TFB4, TFB5, TFG1, TFG2, TOA1, TOA2

Name of the pathway: RNA Polymerase II Promoter Escape
Reactome R-SCE-73776; GO: transcription elongation by RNA polymerase II (GO:0006368)

Parent pathway: RNA Polymerase II Transcription Initiation And Promoter Clearance

PMID: 9405375